Organism: Panicum hallii
Source: MapMan bin assignment (PLAZA 5.0)

VTI-group component (2):
Pahal.5G278700, Pahal.5G187700

Membrin-group component (1):
Pahal.9G147400

GOS-group component (3):
Pahal.6G215900 Pahal.1G022200 Pahal.2G265600

NPSN-group component (3):
Pahal.2G462300, Pahal.4G014100, Pahal.9G452900

Sec20-group component (2):
Pahal.9G180800, Pahal.9G463300

MapMan bin: Vesicle trafficking > post-Golgi trafficking > target membrane fusion > membrane fusion complexes > Qb-type SNARE components
Identifier: 22.3.5.1.2
Parent bin: Vesicle trafficking > post-Golgi trafficking > target membrane fusion > membrane fusion complexes
Child terms with annotated genes: Vesicle trafficking > post-Golgi trafficking > target membrane fusion > membrane fusion complexes > Qb-type SNARE components > VTI-group component (2); Vesicle trafficking > post-Golgi trafficking > target membrane fusion > membrane fusion complexes > Qb-type SNARE components > membrin-group component (1); Vesicle trafficking > post-Golgi trafficking > target membrane fusion > membrane fusion complexes > Qb-type SNARE components > GOS-group component (3); Vesicle trafficking > post-Golgi trafficking > target membrane fusion > membrane fusion complexes > Qb-type SNARE components > NPSN-group component (3); Vesicle trafficking > post-Golgi trafficking > target membrane fusion > membrane fusion complexes > Qb-type SNARE components > Sec20-group component (2)
